Fatty acid beta-oxidation in Nocardioides lianchengensis

Class: Lipid metabolism. Proteins placed by automatic annotation (unreviewed entries).

Member: 3-hydroxyacyl-CoA dehydrogenase (EC 1.1.1.35). Genes: SAMN05421872_102111 (A0A1G6L3Z8), SAMN05421872_105195 (A0A1G6R926)
  a (3S)-3-hydroxyacyl-CoA + NAD(+) = a 3-oxoacyl-CoA + NADH + H(+) [RHEA:22432]
